RNA biosynthesis > RNA polymerase II-dependent transcription > transcription elongation > ELONGATOR transcription elongation complex > component ELP5
Beta vulgaris subsp. vulgaris, MapMan bin assignment (MapMan store resource 534)

Identifier: 15.3.5.2.5
Parent bin: RNA biosynthesis > RNA polymerase II-dependent transcription > transcription elongation > ELONGATOR transcription elongation complex

Genes assigned to this bin (1):
- bv2_026960_hzce
